Iron-sulfur cluster biosynthesis in Pseudomonas linyingensis

Class: Cofactor biosynthesis. Proteins placed by automatic annotation (unreviewed entries).

Member: cysteine desulfurase (EC 2.8.1.7). Genes: iscS (SAMN05216201_101233, A0A1H6S9X5)
  (sulfur carrier)-H + L-cysteine = (sulfur carrier)-SH + L-alanine [RHEA:43892]
